One subsystem of AGORA2 Citrobacter sp 30 2, a genome-scale metabolic model of Citrobacter sp 30 2, version 2.01: 8 reactions and 14 genes.

reaction | equation | compartment | EC | gene rule | PMID
(5-Glutamyl)-peptide:amino-acid 5-glutamyltransferase | L-3-Cyanoalanine + L-glutamate + proton <=> gamma-Glutamyl-beta-cyanoalanine + Water | cytosol | 2.3.2.2 | 469595.3.peg.3665 | -
(5-Glutamyl)-peptide:amino-acid 5-glutamyltransferase | L-3-Cyanoalanine + L-glutamate + 2 proton => gamma-Glutamyl-3-aminopropiononitrile + Carbon dioxide + Water | cytosol | 2.3.2.2 | 469595.3.peg.3665 | -
Alanyl Aminopeptidase (Cys-Gly) | L-cysteinylglycine + Water => L-cysteine + Glycine | cytosol | 3.4.11.1, 3.4.11.2, 3.4.11.23, 3.4.13.-, 3.4.13.18 | 469595.3.peg.1484 or 469595.3.peg.1568 or 469595.3.peg.2977 or 469595.3.peg.31 or 469595.3.peg.3201 or 469595.3.peg.3485 or 469595.3.peg.767 or 469595.3.peg.767 or 469595.3.peg.860 or 469595.3.peg.898 | -
Gamma-Glutamylcysteine Synthetase | ATP + L-cysteine + L-glutamate => ADP + gamma-L-Glutamyl-L-cysteine + proton + hydrogenphosphate | cytosol | 6.3.2.2 | 469595.3.peg.2526 | -
Glutathione Synthetase | ATP + gamma-L-Glutamyl-L-cysteine + Glycine => ADP + Reduced glutathione + proton + hydrogenphosphate | cytosol | 6.3.2.3 | 469595.3.peg.2762 | -
Glutathione Peroxidase | 2 Reduced glutathione + Hydrogen peroxide => Oxidized glutathione + 2 Water | cytosol | 1.11.1.9 | 469595.3.peg.1943 | -
glutathione disulfide reductase | 2 Reduced glutathione + Nicotinamide adenine dinucleotide phosphate <=> Oxidized glutathione + proton + Nicotinamide adenine dinucleotide phosphate - reduced | cytosol | 1.8.1.7 | 469595.3.peg.3735 | -
Gamma-glutamyltransferase | L-cysteinylglycine + L-glutamate => Reduced glutathione + Water | cytosol | 2.3.2.2 | 469595.3.peg.3665 | -

Genes: 469595.3.peg.3665, 469595.3.peg.1484, 469595.3.peg.1568, 469595.3.peg.2977, 469595.3.peg.31, 469595.3.peg.3201, 469595.3.peg.3485, 469595.3.peg.767, 469595.3.peg.860, 469595.3.peg.898, 469595.3.peg.2526, 469595.3.peg.1943, 469595.3.peg.3735, 469595.3.peg.2762

Subsystem: Glutathione metabolism